Pathway: Pantothenate and CoA biosynthesis - Halocella sp. SP3-1
KEGG pathway hals00770
Organism: Halocella sp. SP3-1 (Prokaryotes > Bacteria > Clostridia > Halocella)
The steps and any description are KEGG's general ones. This genome's genes are matched to them by orthology.
Class: Metabolism > Metabolism of cofactors and vitamins

## Coenzyme A biosynthesis, pantothenate => CoA (module M00120, complete in this genome)
1) Pantothenate => D-4'-Phosphopantothenate. ATP + Pantothenate <=> ADP + D-4'-Phosphopantothenate (R03018, EC 2.7.1.33). Catalysed by type III pantothenate kinase: D7D81_00055.
2) D-4'-Phosphopantothenate => (R)-4'-Phosphopantothenoyl-L-cysteine. CTP + D-4'-Phosphopantothenate + L-Cysteine <=> CMP + Diphosphate + (R)-4'-Phosphopantothenoyl-L-cysteine (R04231, EC 6.3.2.5). Catalysed by phosphopantothenoylcysteine decarboxylase / phosphopantothenate---cysteine ligase: coaBC (D7D81_11770).
3) (R)-4'-Phosphopantothenoyl-L-cysteine => Pantetheine 4'-phosphate. (R)-4'-Phosphopantothenoyl-L-cysteine <=> Pantetheine 4'-phosphate + CO2 (R03269, EC 4.1.1.36). Catalysed by phosphopantothenoylcysteine decarboxylase / phosphopantothenate---cysteine ligase: coaBC.
4) Pantetheine 4'-phosphate <=> Dephospho-CoA. ATP + Pantetheine 4'-phosphate <=> Diphosphate + Dephospho-CoA (R03035, EC 2.7.7.3). Catalysed by pantetheine-phosphate adenylyltransferase: D7D81_11910.
5) Dephospho-CoA => CoA. ATP + Dephospho-CoA <=> ADP + CoA (R00130, EC 2.7.1.24). Catalysed by dephospho-CoA kinase: D7D81_15335.

## Further reactions
2-Dehydropantoate <=> (R)-Pantoate. (R)-Pantoate + NADP+ <=> 2-Dehydropantoate + NADPH + H+ (R02472, EC 1.1.1.169). Catalysed by 2-dehydropantoate 2-reductase: D7D81_03020.
L-Valine <=> 3-Methyl-2-oxobutanoic acid. L-Valine + 2-Oxoglutarate <=> 3-Methyl-2-oxobutanoic acid + L-Glutamate (R01214, EC 2.6.1.42). Catalysed by branched-chain amino acid aminotransferase: D7D81_13935.
CoA + Apo-[acyl-carrier protein] => Acyl-carrier protein + Adenosine 3',5'-bisphosphate. CoA + Apo-[acyl-carrier protein] <=> Adenosine 3',5'-bisphosphate + Acyl-carrier protein (R01625, EC 2.7.8.7). Catalysed by holo-[acyl-carrier protein] synthase: acpS (D7D81_18945).
Pyruvate => (S)-2-Acetolactate. (S)-2-Acetolactate + CO2 <=> 2 Pyruvate (R00226, EC 2.2.1.6). Catalysed by acetolactate synthase I/II/III large subunit: ilvB (D7D81_00265), ilvB (D7D81_03575); acetolactate synthase I/III small subunit: ilvN (D7D81_00260).
(S)-2-Acetolactate => (R)-2,3-Dihydroxy-3-methylbutanoate. (R)-2,3-Dihydroxy-3-methylbutanoate + NADP+ <=> (S)-2-Acetolactate + NADPH + H+ (R04439, EC 1.1.1.86). Catalysed by ketol-acid reductoisomerase: ilvC (D7D81_00255).
(R)-2,3-Dihydroxy-3-methylbutanoate => 3-Methyl-2-oxobutanoic acid. (R)-2,3-Dihydroxy-3-methylbutanoate <=> 3-Methyl-2-oxobutanoic acid + H2O (R04441, EC 4.2.1.9). Catalysed by dihydroxy-acid dehydratase: ilvD (D7D81_07305).
5,6-Dihydrouracil <=> Uracil. 5,6-Dihydrouracil + NAD+ <=> Uracil + NADH + H+ (R00977, EC 1.3.1.1). Catalysed by dihydropyrimidine dehydrogenase (NAD+) subunit PreA: preA (D7D81_09710).
5,6-Dihydrouracil => 3-Ureidopropionate. 5,6-Dihydrouracil + H2O <=> 3-Ureidopropionate (R02269, EC 3.5.2.2). Catalysed by dihydropyrimidinase: hydA (D7D81_09700).
Pantetheine => Pantetheine 4'-phosphate. ATP + Pantetheine <=> ADP + Pantetheine 4'-phosphate (R02971, EC 2.7.1.33). Catalysed by type III pantothenate kinase: D7D81_00055.
N-((R)-Pantothenoyl)-L-cysteine => (R)-4'-Phosphopantothenoyl-L-cysteine. ATP + N-((R)-Pantothenoyl)-L-cysteine <=> ADP + (R)-4'-Phosphopantothenoyl-L-cysteine (R04391, EC 2.7.1.33). Catalysed by type III pantothenate kinase: D7D81_00055.

## Modules complete in this genome
Valine/isoleucine biosynthesis, pyruvate => valine / 2-oxobutanoate => isoleucine (M00019)
Coenzyme A biosynthesis, pantothenate => CoA (M00120)
